# Arginine biosynthesis - Methylobacterium durans
KEGG pathway mets00220
Organism: Methylobacterium durans (Prokaryotes > Bacteria > Alphaproteobacteria > Methylobacterium)
Genes are placed on KEGG's reference pathway by orthology. The organism may not use every step.
Class: Metabolism > Amino acid metabolism

[Ornithine biosynthesis, glutamate => ornithine (module M00028, complete in this genome)]
(1) L-Glutamate => N-Acetyl-L-glutamate. Acetyl-CoA + L-Glutamate <=> CoA + N-Acetyl-L-glutamate (R00259, EC 2.3.1.1). Catalysed by glutamate N-acetyltransferase / amino-acid N-acetyltransferase: DK389_12115.
(2) N-Acetyl-L-glutamate => N-Acetyl-L-glutamate 5-phosphate. ATP + N-Acetyl-L-glutamate <=> ADP + N-Acetyl-L-glutamate 5-phosphate (R02649, EC 2.7.2.8). Catalysed by acetylglutamate kinase: argB (DK389_18420).
(3) N-Acetyl-L-glutamate 5-phosphate => N-Acetyl-L-glutamate 5-semialdehyde. N-Acetyl-L-glutamate 5-semialdehyde + Orthophosphate + NADP+ <=> N-Acetyl-L-glutamate 5-phosphate + NADPH + H+ (R03443, EC 1.2.1.38). Catalysed by N-acetyl-gamma-glutamyl-phosphate reductase: argC (DK389_19510).
(4) N-Acetyl-L-glutamate 5-semialdehyde => N-Acetylornithine. N-Acetylornithine + 2-Oxoglutarate <=> N-Acetyl-L-glutamate 5-semialdehyde + L-Glutamate (R02283, EC 2.6.1.11). Catalysed by acetylornithine/N-succinyldiaminopimelate aminotransferase: DK389_29840.
(5) N-Acetylornithine => L-Ornithine. N-Acetylornithine + H2O <=> Acetate + L-Ornithine (R00669, EC 3.5.1.16). Catalysed by acetylornithine deacetylase: argE (DK389_29815). Alternatively: N-Acetylornithine + L-Glutamate <=> L-Ornithine + N-Acetyl-L-glutamate (R02282, EC 2.3.1.35). Catalysed by glutamate N-acetyltransferase / amino-acid N-acetyltransferase: DK389_12115.

[Arginine biosynthesis, glutamate => acetylcitrulline => arginine (module M00845, partly present)]
(1) L-Glutamate => N-Acetyl-L-glutamate. Reaction R00259 (DK389_12115), as in step 1 of module M00028.
(2) N-Acetyl-L-glutamate => N-Acetyl-L-glutamate 5-phosphate. Reaction R02649 (argB), as in step 2 of module M00028.
(3) N-Acetyl-L-glutamate 5-phosphate => N-Acetyl-L-glutamate 5-semialdehyde. Reaction R03443 (argC), as in step 3 of module M00028.
(4) N-Acetyl-L-glutamate 5-semialdehyde => N-Acetylornithine. Reaction R02283 (DK389_29840), as in step 4 of module M00028.
(5) N-Acetylornithine + Carbamoyl phosphate => N-Acetyl-L-citrulline. Reaction R07245. No gene is listed for this step.
(6) N-Acetyl-L-citrulline => L-Citrulline. N-Acetyl-L-citrulline + H2O <=> Acetate + L-Citrulline (R09107, EC 3.5.1.16). Catalysed by acetylornithine deacetylase: argE.
(7) L-Citrulline + L-Aspartate => N-(L-Arginino)succinate. ATP + L-Citrulline + L-Aspartate <=> AMP + Diphosphate + N-(L-Arginino)succinate (R01954, EC 6.3.4.5). Catalysed by argininosuccinate synthase: DK389_00880.
(8) N-(L-Arginino)succinate => L-Arginine + Fumarate. N-(L-Arginino)succinate <=> Fumarate + L-Arginine (R01086, EC 4.3.2.1). Catalysed by argininosuccinate lyase: argH (DK389_09990).

[Further reactions]
* Ammonia => L-Glutamine. ATP + L-Glutamate + Ammonia <=> ADP + Orthophosphate + L-Glutamine (R00253, EC 6.3.1.2). Catalysed by glutamine synthetase: glnA (DK389_14155), DK389_18785.
* L-Arginine => L-Ornithine + Urea. L-Arginine + H2O <=> L-Ornithine + Urea (R00551, EC 3.5.3.1). Catalysed by arginase: rocF (DK389_23980).
* L-Glutamine => Ammonia. L-Glutamine + H2O <=> L-Glutamate + Ammonia (R00256, EC 3.5.1.2). Catalysed by glutaminase: DK389_18775; phosphoribosylformylglycinamidine synthase subunit PurQ / glutaminase: DK389_03595.
* Urea => Ammonia + HCO3-. Urea + 2 H2O <=> HCO3- + 2 Ammonia (R13420, EC 3.5.1.5). Catalysed by urease subunit gamma/beta: DK389_23905.
* 2-Oxoglutarate => L-Glutamate. L-Aspartate + 2-Oxoglutarate <=> Oxaloacetate + L-Glutamate (R00355, EC 2.6.1.1). Catalysed by aspartate aminotransferase: DK389_15185, DK389_07170.

[Modules complete in this genome]
* Ornithine biosynthesis, glutamate => ornithine (M00028)
